Organism: Hyphomonas oceanitis SCH89. Proteins placed by automatic annotation (unreviewed entries).

Sub-pathway: L-serine from 3-phospho-D-glycerate
Step 1 of 3: phosphoglycerate dehydrogenase (EC 1.1.1.95); 2-oxoglutarate reductase (EC 1.1.1.399). Genes: HOC_10029 (A0A059G7J0)
  (2R)-3-phosphoglycerate + NAD(+) = 3-phosphooxypyruvate + NADH + H(+) [RHEA:12641]
  (R)-2-hydroxyglutarate + NAD(+) = 2-oxoglutarate + NADH + H(+) [RHEA:49612]
Step 2 of 3: phosphoserine transaminase (EC 2.6.1.52). Genes: HOC_10034 (A0A059G6V3)
  O-phospho-L-serine + 2-oxoglutarate = 3-phosphooxypyruvate + L-glutamate [RHEA:14329]
Step 3 of 3: phosphoserine phosphatase (EC 3.1.3.3). Genes: HOC_06628 (A0A059G9N9)
  O-phospho-D-serine + H2O = D-serine + phosphate [RHEA:24873]
  O-phospho-L-serine + H2O = L-serine + phosphate [RHEA:21208]

Pathway: L-serine biosynthesis (amino-acid biosynthesis) in Hyphomonas oceanitis SCH89.
